Protoporphyrin-IX biosynthesis in Chryseobacterium soldanellicola

Class: Porphyrin-containing compound metabolism. Proteins placed by automatic annotation (unreviewed entries).

Sub-pathway: 5-aminolevulinate from L-glutamyl-tRNA(Glu)
Step 1 of 2: glutamyl-tRNA reductase (EC 1.2.1.70). Genes: hemA (SAMN05421664_1423, A0A1H1AHA5)
  (S)-4-amino-5-oxopentanoate + tRNA(Glu) + NADP(+) = L-glutamyl-tRNA(Glu) + NADPH + H(+) [RHEA:12344]
Step 2 of 2: glutamate-1-semialdehyde 2,1-aminomutase (EC 5.4.3.8). Genes: hemL (SAMN05421664_2259, A0A1H1D342)
  (S)-4-amino-5-oxopentanoate = 5-aminolevulinate [RHEA:14265]

Sub-pathway: coproporphyrinogen-III from 5-aminolevulinate
Step 1 of 4: porphobilinogen synthase (EC 4.2.1.24). Genes: SAMN05421664_2347 (A0A1H1D928)
  2 5-aminolevulinate = porphobilinogen + 2 H2O + H(+) [RHEA:24064]
Step 4 of 4: uroporphyrinogen decarboxylase (EC 4.1.1.37). Genes: hemE (SAMN05421664_1426, A0A1H1AHK0)
  uroporphyrinogen III + 4 H(+) = coproporphyrinogen III + 4 CO2 [RHEA:19865]

Sub-pathway: protoporphyrinogen-IX from coproporphyrinogen-III (AdoMet route)
Step 1 of 1: coproporphyrinogen dehydrogenase (EC 1.3.98.3). Genes: SAMN05421664_0114 (A0A1H0XPF3)
  coproporphyrinogen III + 2 S-adenosyl-L-methionine = protoporphyrinogen IX + 2 5'-deoxyadenosine + 2 L-methionine + 2 CO2 [RHEA:15425]

Sub-pathway: protoporphyrin-IX from protoporphyrinogen-IX
Step 1 of 1. Genes: SAMN05421664_0270 (A0A1H0XUN0)
  protoporphyrinogen IX + 3 A = protoporphyrin IX + 3 AH2 [RHEA:62000]
